Organism: Ananas comosus
Source: MapMan bin assignment (PLAZA 5.0)

Genes assigned to this bin (1):
- LOC109722265 (glycylpeptide N-tetradecanoyltransferase 1)

MapMan bin: Protein modification > lipidation > N-terminal myristoylation > N-myristoyltransferase
Identifier: 18.3.1.1
Parent bin: Protein modification > lipidation > N-terminal myristoylation
